# Non-homologous end-joining - Osmerus eperlanus (European smelt)
KEGG pathway oep03450
Organism: Osmerus eperlanus (European smelt) (Eukaryotes > Animals > Fishes > other Teleostei)
Genes are placed on KEGG's reference pathway by orthology. The organism may not use every step.
Class: Genetic Information Processing > Replication and repair

[Genes]
- dntt (134022894): DNA nucleotidylexotransferase [K00977; EC 2.7.7.31]
- poll (134008643): DNA polymerase lambda [K03512; EC 2.7.7.7, 4.2.99.-]
- polm (134038644): DNA polymerase mu [K03513; EC 2.7.7.7]
- fen1 (134034819): flap endonuclease-1 [K04799; EC 3.1.-.-]
- zgc:110269 (134036281): flap endonuclease-1 [K04799; EC 3.1.-.-]
- prkdc (134034978): (RefSeq) DNA-dependent protein kinase catalytic subunit [K06642; EC 2.7.11.1]
- lig4 (134007474): DNA ligase 4 [K10777; EC 6.5.1.1]
- mre11a (134029158): double-strand break repair protein MRE11 [K10865]
- rad50 (134013827): DNA repair protein RAD50 [K10866; EC 3.6.-.-]
- xrcc6 (134031094): ATP-dependent DNA helicase 2 subunit 1 [K10884]
- xrcc5 (134017561): ATP-dependent DNA helicase 2 subunit 2 [K10885]
- 134014909: DNA-repair protein XRCC4 [K10886]
- xrcc4 (134038673): DNA-repair protein XRCC4 [K10886]
- dclre1c (134037376): DNA cross-link repair 1C protein [K10887; EC 3.1.-.-]
- nhej1 (134007542): non-homologous end-joining factor 1 [K10980]
